Pathway: Cysteine and methionine metabolism - Halostagnicola larsenii
KEGG pathway hlr00270
Organism: Halostagnicola larsenii (Prokaryotes > Archaea > Methanobacteriota > Halostagnicola)
Derived from the reference map by orthology, which does not show that the pathway is active here.
Class: Metabolism > Amino acid metabolism

Cysteine and methionine are sulfur-containing amino acids. Cysteine is synthesized from serine through different pathways in different organism groups. In bacteria and plants, cysteine is converted from serine (via acetylserine) by transfer of hydrogen sulfide. In animals, methionine-derived homocysteine is used as sulfur source and its condensation product with serine (cystathionine) is converted to cysteine. Cysteine is metabolized to pyruvate in multiple routes. Methionine is an essential amino acid, which animals cannot synthesize. In bacteria and plants, methionine is synthesized from aspartate. S-Adenosylmethionine (SAM), synthesized from methionine and ATP, is a methyl group donor in many important transfer reactions including DNA methylation for regulation of gene expression. SAM may also be used to regenerate methionine in the methionine salvage pathway.

Cysteine biosynthesis, serine => cysteine (module M00021, complete in this genome)
Step 1: L-Serine <=> O-Acetyl-L-serine. L-Serine + Acetyl-CoA <=> O-Acetyl-L-serine + CoA (R00586, EC 2.3.1.30). Catalysed by serine O-acetyltransferase: HALLA_19485.
Step 2: O-Acetyl-L-serine + Hydrogen sulfide => L-Cysteine. O-Acetyl-L-serine + Hydrogen sulfide <=> L-Cysteine + Acetate (R00897, EC 2.5.1.47). Catalysed by cysteine synthase: HALLA_11175.

Methionine biosynthesis, aspartate => homoserine => methionine (module M00017, partly present)
Step 1: L-Aspartate => 4-Phospho-L-aspartate. ATP + L-Aspartate <=> ADP + 4-Phospho-L-aspartate (R00480, EC 2.7.2.4). Catalysed by aspartate kinase: HALLA_19280.
Step 2: 4-Phospho-L-aspartate => L-Aspartate 4-semialdehyde. L-Aspartate 4-semialdehyde + Orthophosphate + NADP+ <=> 4-Phospho-L-aspartate + NADPH + H+ (R02291, EC 1.2.1.11). Catalysed by aspartate-semialdehyde dehydrogenase: HALLA_12550.
Step 3: L-Aspartate 4-semialdehyde <=> L-Homoserine. L-Homoserine + NAD+ <=> L-Aspartate 4-semialdehyde + NADH + H+ (R01773, EC 1.1.1.3). Catalysed by homoserine dehydrogenase: HALLA_17575. Alternatively: L-Homoserine + NADP+ <=> L-Aspartate 4-semialdehyde + NADPH + H+ (R01775, EC 1.1.1.3). Catalysed by homoserine dehydrogenase: HALLA_17575.
Step 4: L-Homoserine <=> O-Succinyl-L-homoserine. Succinyl-CoA + L-Homoserine <=> CoA + O-Succinyl-L-homoserine (R01777, EC 2.3.1.46). Catalysed by homoserine O-acetyltransferase/O-succinyltransferase: HALLA_18740.
Step 5: O-Succinyl-L-homoserine => L-Cystathionine. Reaction R03260. No gene is listed for this step.
Step 6: From the product of step 3: L-Homoserine => O-Phospho-L-homoserine. ATP + L-Homoserine <=> ADP + O-Phospho-L-homoserine (R01771, EC 2.7.1.39). Catalysed by homoserine kinase: HALLA_16910.
Step 7: O-Phospho-L-homoserine => L-Cystathionine. Reaction R13363. No gene is listed for this step.
Step 8: L-Cystathionine => L-Homocysteine. Reaction R01286. No gene is listed for this step.
Step 9: L-Homocysteine => L-Methionine. 5-Methyltetrahydropteroyltri-L-glutamate + L-Homocysteine <=> Tetrahydropteroyltri-L-glutamate + L-Methionine (R04405, EC 2.1.1.14). Catalysed by 5-methyltetrahydropteroyltriglutamate--homocysteine methyltransferase: HALLA_02170, HALLA_08965, HALLA_12820, HALLA_12825.

Methionine degradation (module M00035, partly present)
Step 1: L-Methionine => S-Adenosyl-L-methionine. Orthophosphate + Diphosphate + S-Adenosyl-L-methionine <=> ATP + L-Methionine + H2O (R00177, EC 2.5.1.6). Catalysed by S-adenosylmethionine synthetase: HALLA_11140.
Step 2: S-Adenosyl-L-methionine => S-Adenosyl-L-homocysteine. Reaction R04858. No gene is listed for this step.
Step 3: S-Adenosyl-L-homocysteine => L-Homocysteine. S-Adenosyl-L-homocysteine + H2O <=> Adenosine + L-Homocysteine (R00192, EC 3.13.2.1). Catalysed by adenosylhomocysteinase: HALLA_18990.
Step 4: L-Serine + L-Homocysteine => L-Cystathionine. Reaction R01290. No gene is listed for this step.

Further reactions
* 5'-Methylthioadenosine => S-Methyl-5-thio-D-ribose 1-phosphate. 5'-Methylthioadenosine + Orthophosphate <=> Adenine + S-Methyl-5-thio-D-ribose 1-phosphate (R01402, EC 2.4.2.28). Catalysed by 5'-methylthioadenosine phosphorylase: HALLA_07950.
* Methanethiol => L-Methionine. O-Acetyl-L-homoserine + Methanethiol <=> L-Methionine + Acetate (R00651, EC 2.5.1.49). Catalysed by O-acetylhomoserine (thiol)-lyase: HALLA_06855, HALLA_18745.
* 5'-Methylthioadenosine => 5'-S-Methyl-5'-thioinosine. 5'-Methylthioadenosine + H2O <=> 5'-S-Methyl-5'-thioinosine + Ammonia (R09660, EC 3.5.4.31). Catalysed by 5-methylthioadenosine/S-adenosylhomocysteine deaminase: HALLA_11655, HALLA_18900.
* S-Inosyl-L-homocysteine => S-Adenosyl-L-homocysteine. S-Adenosyl-L-homocysteine + H2O <=> S-Inosyl-L-homocysteine + Ammonia (R00193, EC 3.5.4.28). Catalysed by 5-methylthioadenosine/S-adenosylhomocysteine deaminase: HALLA_11655, HALLA_18900.
* L-Homoserine => O-Acetyl-L-homoserine. Acetyl-CoA + L-Homoserine <=> CoA + O-Acetyl-L-homoserine (R01776, EC 2.3.1.31). Catalysed by homoserine O-acetyltransferase/O-succinyltransferase: HALLA_18740.
* O-Acetyl-L-homoserine => L-Homocysteine. O-Acetyl-L-homoserine + Hydrogen sulfide <=> L-Homocysteine + Acetate (R01287, EC 2.5.1.49). Catalysed by O-acetylhomoserine (thiol)-lyase: HALLA_06855, HALLA_18745.
* O-Acetyl-L-homoserine => L-Homocysteine. O-Acetyl-L-homoserine + Thiosulfate + Thioredoxin + H+ <=> L-Homocysteine + Sulfite + Thioredoxin disulfide + Acetate (R02026). Catalysed by O-acetylhomoserine (thiol)-lyase: HALLA_06855, HALLA_18745.
* 2-Oxobutanoate <=> (S)-2-Aminobutanoate. (S)-2-Aminobutanoate + 2-Oxoglutarate <=> 2-Oxobutanoate + L-Glutamate (R10991, EC 2.6.1.42). Catalysed by branched-chain amino acid aminotransferase: HALLA_07330, HALLA_07440.
* 3-Sulfino-L-alanine => 3-Sulfinylpyruvate. 3-Sulfino-L-alanine + 2-Oxoglutarate <=> 3-Sulfinylpyruvate + L-Glutamate (R02619, EC 2.6.1.1). Catalysed by aspartate aminotransferase: HALLA_09070, HALLA_12690.
* Mercaptopyruvate => Pyruvate. Mercaptopyruvate + Thioredoxin <=> Hydrogen sulfide + Pyruvate + Thioredoxin disulfide (R03105, EC 2.8.1.2). Catalysed by thiosulfate/3-mercaptopyruvate sulfurtransferase: HALLA_05340, HALLA_05345.
* L-Cysteine <=> Mercaptopyruvate. L-Cysteine + 2-Oxoglutarate <=> Mercaptopyruvate + Glutamate (R00896, EC 2.6.1.1). Catalysed by aspartate aminotransferase: HALLA_09070, HALLA_12690.
* L-Cysteate <=> 3-Sulfopyruvate. L-Cysteate + 2-Oxoglutarate <=> 3-Sulfopyruvate + L-Glutamate (R02433, EC 2.6.1.1). Catalysed by aspartate aminotransferase: HALLA_09070, HALLA_12690.
* 3-Phosphonooxypyruvate <=> 3-Phospho-D-glycerate. 3-Phospho-D-glycerate + NAD+ <=> 3-Phosphonooxypyruvate + NADH + H+ (R01513, EC 1.1.1.95). Catalysed by D-3-phosphoglycerate dehydrogenase / 2-oxoglutarate reductase: HALLA_02085, HALLA_04875.
* O-Phospho-L-serine => L-Cysteine. O-Phospho-L-serine + Hydrogen sulfide <=> L-Cysteine + Orthophosphate (R07274, EC 2.5.1.47). Catalysed by cysteine synthase: HALLA_11175.
* (2R)-3-Sulfolactate <=> 3-Sulfopyruvate. (2R)-3-Sulfolactate + NAD+ <=> 3-Sulfopyruvate + NADH + H+ (R07136, EC 1.1.1.37). Catalysed by malate dehydrogenase: HALLA_01995, HALLA_19555, HALLA_19880.

Compounds on the reference map, across all species
S-Adenosyl-L-methionine; S-Adenosyl-L-homocysteine; Pyruvate; L-Alanine; L-Aspartate; Glutathione; Sulfate; L-Serine; L-Methionine; Sulfite; L-Cysteine; 2-Oxobutanoate; L-Homocysteine; 5'-Methylthioadenosine; 3-Phospho-D-glycerate; L-Homoserine; Hydrogen sulfide; Methanethiol; L-Aspartate 4-semialdehyde; L-Cystine; L-Cysteate; 3-Sulfino-L-alanine; D-Cysteine; Mercaptopyruvate; O-Acetyl-L-serine; O-Phospho-L-serine; O-Acetyl-L-homoserine; O-Phospho-L-homoserine; O-Succinyl-L-homoserine; S-Adenosylmethioninamine; 4-Methylthio-2-oxobutanoic acid; 1-Aminocyclopropane-1-carboxylate; L-Homocystine; Thiocysteine; Dehydroalanine; L-Cystathionine; (S)-2-Aminobutanoate; L-Methionine S-oxide; 4-Phospho-L-aspartate; 5-Methylthio-D-ribose; N-Formylmethionine; 3-Phosphonooxypyruvate; S-Inosyl-L-homocysteine; S-Ribosyl-L-homocysteine; S-Methyl-5-thio-D-ribose 1-phosphate; S-Methyl-5-thio-D-ribulose 1-phosphate; Nicotianamine; Aminoacyl-L-methionine; S-Glutathionyl-L-cysteine; 3-Sulfinylpyruvate; 3-Sulfopyruvate; 3-Mercaptolactate; S-Sulfo-L-cysteine; Ethylene; 3-(Methylthio)propanoate; Sulfur dioxide; 1-Deoxy-D-xylulose 5-phosphate; HSO3-; (S)-3-Sulfolactate; (2R)-3-Sulfolactate; 1,2-Dihydroxy-5-(methylthio)pent-1-en-3-one; 2,3-Diketo-5-methylthiopentyl-1-phosphate; 2-Hydroxy-3-keto-5-methylthiopentenyl-1-phosphate; N-Acyl-L-homoserine lactone; 5'-S-Methyl-5'-thioinosine; gamma-L-Glutamyl-L-2-aminobutyrate; Ophthalmate; S-Methyl-1-thio-D-xylulose 5-phosphate

Modules complete in this genome
* Cysteine biosynthesis, serine => cysteine (M00021)

Related pathways
* Glycolysis / Gluconeogenesis; Alanine, aspartate and glutamate metabolism; Glycine, serine and threonine metabolism; Valine, leucine and isoleucine biosynthesis; Taurine and hypotaurine metabolism; Glutathione metabolism; Pyruvate metabolism; Propanoate metabolism; Pantothenate and CoA biosynthesis; Terpenoid backbone biosynthesis; Sulfur metabolism
